CDP-diacylglycerol biosynthesis in Paracandidimonas soli

Class: Phospholipid metabolism. Proteins placed by automatic annotation (unreviewed entries).

Sub-pathway: CDP-diacylglycerol from sn-glycerol 3-phosphate
Step 3 of 3: phosphatidate cytidylyltransferase (EC 2.7.7.41). Genes: EV686_102495 (A0A4R3VDK4)
  a 1,2-diacyl-sn-glycero-3-phosphate + CTP + H(+) = a CDP-1,2-diacyl-sn-glycerol + diphosphate [RHEA:16229]
